L-arginine biosynthesis in Deinococcus marmoris

Class: Amino-acid biosynthesis. Proteins placed by automatic annotation (unreviewed entries).

Sub-pathway: N(2)-acetyl-L-ornithine from L-glutamate
Step 1 of 4: amino-acid N-acetyltransferase (EC 2.3.1.1); glutamate N-acetyltransferase (EC 2.3.1.35). Genes: argJ (BOO71_0005404, A0A1U7P0A7)
  L-glutamate + acetyl-CoA = N-acetyl-L-glutamate + CoA + H(+) [RHEA:24292]
  N(2)-acetyl-L-ornithine + L-glutamate = N-acetyl-L-glutamate + L-ornithine [RHEA:15349]
Step 2 of 4: acetylglutamate kinase (EC 2.7.2.8). Genes: argB (BOO71_0014890, A0A1U7NR92)
  N-acetyl-L-glutamate + ATP = N-acetyl-L-glutamyl 5-phosphate + ADP [RHEA:14629]
Step 3 of 4: N-acetyl-gamma-glutamyl-phosphate reductase (EC 1.2.1.38). Genes: argC (BOO71_0000979, A0A1U7P4E8)
  N-acetyl-L-glutamate 5-semialdehyde + phosphate + NADP(+) = N-acetyl-L-glutamyl 5-phosphate + NADPH + H(+) [RHEA:21588]

Sub-pathway: carbamoyl phosphate from bicarbonate
Step 1 of 1: carbamoyl-phosphate synthase (glutamine-hydrolyzing) (EC 6.3.5.5). Genes: carA (BOO71_0006592, A0A1U7NZ26)
  hydrogencarbonate + L-glutamine + 2 ATP + H2O = carbamoyl phosphate + L-glutamate + 2 ADP + phosphate + 2 H(+) [RHEA:18633]
  L-glutamine + H2O = L-glutamate + NH4(+) [RHEA:15889]
Step 1 of 1: carbamoyl-phosphate synthase (glutamine-hydrolyzing) (EC 6.3.5.5); carbamoyl-phosphate synthase (ammonia) (EC 6.3.4.16). Genes: carB (BOO71_0002890, A0A1U7P2J3)
  hydrogencarbonate + L-glutamine + 2 ATP + H2O = carbamoyl phosphate + L-glutamate + 2 ADP + phosphate + 2 H(+) [RHEA:18633]
  hydrogencarbonate + NH4(+) + 2 ATP = carbamoyl phosphate + 2 ADP + phosphate + 2 H(+) [RHEA:18029]

Sub-pathway: L-arginine from L-ornithine and carbamoyl phosphate
Step 2 of 3: argininosuccinate synthase (EC 6.3.4.5). Genes: argG (BOO71_0013297, A0A1U7NSU4)
  L-citrulline + L-aspartate + ATP = 2-(N(omega)-L-arginino)succinate + AMP + diphosphate + H(+) [RHEA:10932]
Step 3 of 3: argininosuccinate lyase (EC 4.3.2.1). Genes: argH (BOO71_0013285, A0A1U7NSS1)
  2-(N(omega)-L-arginino)succinate = fumarate + L-arginine [RHEA:24020]

Not placed at a step:
Other members. Genes: BOO71_0014365 (A0A1U7NRP5), argR (BOO71_0002704, A0A1U7P2S0)
